Pathway: Cytokine-cytokine receptor interaction - Aphelocoma coerulescens (scrub jay)
KEGG pathway acoe04060
Organism: Aphelocoma coerulescens (scrub jay) (Eukaryotes > Animals > Birds > Passeriformes)
Genes are placed on KEGG's reference pathway by orthology. The organism may not use every step.
Only part of this genome's gene assignments is listed here.
Class: Environmental Information Processing > Signaling molecules and interaction

## Interactions and regulation (reference wiring, genes placed by orthology)
  Key: -> activation, -| inhibition, => induced expression, =| repressed expression, --- binding, -+- dissociation, ..> indirect effect, -/- lost interaction, ... state change.
  IL6 -> the complex of IL6ST + IL6R
  138103907 [IFNA] -> the complex of IFNAR2 + IFNAR1
  138100760 [TNF] -> TNFRSF1A; 138121367 [TNFRSF1B]
  138120475 [CCL1] -> ACKR4
  CCL19 -> ACKR4; CCR7
  CCL21 -> ACKR4; CCR7
  138108899 [IL8] -> 138113384 [CXCR2]
  IL4 -> the complex of IL4R + IL2RG
  IL7 -> the complex of IL7R + IL2RG
  IL11 -> the complex of IL11RA + IL6ST
  IL12A/IL12B/138109201 [IL12B] -> the complex of IL12RB2 + IL12RB1
  IL23A -> IL12RB1
  138102136 [IFNB] group (138102136 [IFNB], 138102138 [IFNB], 138102142 [IFNB], 138103255 [IFNB], 138103456 [IFNB], 138103459 [IFNB], 138103483 [IFNB], 138103535 [IFNB], 138103906 [IFNB]) -> the complex of IFNAR2 + IFNAR1
  IFNG -> the complex of IFNGR2 + IFNGR1
  FASLG -> FAS
  TGFB2 is linked to the complex of TGFBR1 + TGFBR2/138113159 [TGFBR2] (relation type not given)
  TGFB3 is linked to the complex of TGFBR1 + TGFBR2/138113159 [TGFBR2] and the complex of ACVRL1 + TGFBR2/138113159 [TGFBR2] (relation type not given)
  GDF15 is linked to TGFBR2/138113159 [TGFBR2] (relation type not given)
  138099716 [BMP2] -> the complex of BMPR1A + ACVR2A; the complex of BMPR1A + ACVR2B; the complex of BMPR1A + BMPR2; the complex of ACVR2A + BMPR1B; the complex of BMPR1B + ACVR2B; the complex of BMPR2 + BMPR1B
  BMP4 -> the complex of BMPR1A + ACVR2A; the complex of BMPR1A + ACVR2B; the complex of BMPR1A + BMPR2; the complex of ACVR2A + BMPR1B; the complex of BMPR1B + ACVR2B; the complex of BMPR2 + BMPR1B
  GDF5 -> the complex of BMPR1A + ACVR2A; the complex of BMPR1A + ACVR2B; the complex of BMPR1A + BMPR2; the complex of ACVR2A + BMPR1B; the complex of BMPR1B + ACVR2B; the complex of BMPR2 + BMPR1B
  GDF6 -> the complex of BMPR1A + ACVR2A; the complex of BMPR1A + ACVR2B; the complex of BMPR1A + BMPR2; the complex of ACVR2A + BMPR1B; the complex of BMPR1B + ACVR2B; the complex of BMPR2 + BMPR1B
  CCL17/138117195 [CCL17] -> 138105739 [CCR4]
  138109156 [CCL5] -> 138105739 [CCR4]
  138118393 [IL9] -> the complex of 138118728 [IL9R] + IL2RG
  IL15 -> the complex of IL2RG + IL2RB
  IL21 -> the complex of IL21R + IL2RG
  EBI3 -> IL6ST
  IL1B -> the complex of IL1RAP + 138105555 [IL1R1]; IL1R2
  TNFSF15 -> TNFRSF25
  TNFSF10 -> 138121600 [TNFRSF10A_B]
  GDF2 is linked to the complex of ACVRL1 + ACVR2A and the complex of ACVRL1 + BMPR2 (relation type not given)
  INHA is linked to ACVR2A and ACVR2B (relation type not given)
  BMP3 is linked to ACVR2B (relation type not given)
  GDF7 -> the complex of BMPR1A + ACVR2A; the complex of BMPR1A + ACVR2B; the complex of BMPR1A + BMPR2; the complex of ACVR2A + BMPR1B; the complex of BMPR1B + ACVR2B; the complex of BMPR2 + BMPR1B
  BMP15 -> the complex of BMPR2 + BMPR1B
  CXCL12 -> CXCR4; ACKR3
  CLCF1 -> the complex of CNTFR + IL6ST
  CNTF -> the complex of CNTFR + IL6ST
  LIF -> IL6ST
  IL18 -> the complex of IL18RAP + IL18R1
  EDA -> EDAR
  EDA -> EDA2R
  NGF -> NGFR
  GDF10 is linked to the complex of ACVR1B + ACVR2A (relation type not given)
  GDF11 is linked to the complex of TGFBR1 + ACVR2A, the complex of TGFBR1 + ACVR2B, the complex of ACVR1B + ACVR2A and the complex of ACVR1B + ACVR2B (relation type not given)
  138118351 [IL5] -> the complex of IL5RA + CSF2RB
  IL4 -> IL4R; the complex of IL13RA1 + IL4R; the complex of IL4R + IL13RA2
  IL17A -> the complex of IL17RA + IL17RC
  TNFSF11 -> TNFRSF11B; TNFRSF11A
  INHBA is linked to the complex of ACVR1B + ACVR2A and the complex of ACVR1B + ACVR2B (relation type not given)
  INHBB is linked to the complex of ACVR1B + ACVR2A, the complex of ACVR1B + ACVR2B, the complex of ACVR1C + ACVR2A and the complex of ACVR1C + ACVR2B (relation type not given)
  GDF1 is linked to the complex of ACVR1B + ACVR2A, the complex of ACVR1B + ACVR2B, the complex of ACVR1C + ACVR2A and the complex of ACVR1C + ACVR2B (relation type not given)
  NODAL is linked to the complex of ACVR1B + ACVR2A, the complex of ACVR1B + ACVR2B, the complex of ACVR1C + ACVR2A and the complex of ACVR1C + ACVR2B (relation type not given)
  MSTN -> the complex of TGFBR1 + ACVR2B; the complex of ACVR1B + ACVR2B
  BMP5 -> ACVR2A; ACVR2B; BMPR2; the complex of BMPR1A + ACVR2A; the complex of BMPR1A + ACVR2B; the complex of BMPR1A + BMPR2; the complex of BMPR1B + ACVR2A; the complex of BMPR1B + ACVR2B; the complex of BMPR2 + BMPR1B
  BMP6 -> ACVR2A; ACVR2B; BMPR2; the complex of BMPR1A + ACVR2A; the complex of BMPR1A + ACVR2B; the complex of BMPR1A + BMPR2; the complex of BMPR1B + ACVR2A; the complex of BMPR1B + ACVR2B; the complex of BMPR2 + BMPR1B
  BMP7 -> ACVR2A; ACVR2B; BMPR2; the complex of BMPR1A + ACVR2A; the complex of BMPR1A + ACVR2B; the complex of BMPR1A + BMPR2; the complex of BMPR1B + ACVR2A; the complex of BMPR1B + ACVR2B; the complex of BMPR2 + BMPR1B
  138122008 [BMP8] -> ACVR2A; ACVR2B; BMPR2; the complex of BMPR1A + ACVR2A; the complex of BMPR1A + ACVR2B; the complex of BMPR1A + BMPR2; the complex of BMPR1B + ACVR2A; the complex of BMPR1B + ACVR2B; the complex of BMPR2 + BMPR1B
  IL10 -> the complex of IL10RB + IL10RA
  138107436 [IL17F] -> the complex of IL17RA + IL17RC
  IL17C -> IL17RE
  CD40LG -> CD40
  TNFSF4 -> TNFRSF4
  GDF9 is linked to the complex of ACVR1B + BMPR2 (relation type not given)
  CCL20 -> CCR6
  138116999 [CX3CL1] -> CX3CR1
  PRL/138104465 [PRL] -> PRLR
  THPO -> MPL
  138099024 [IL20] -> the complex of IL20RA + IL20RB; the complex of IL22RA1 + IL20RB
  IL22 -> the complex of IL10RB + IL22RA1
  IL26 -> the complex of IL20RA + IL10RB
  IL16 -> CD4
  TNFSF13B -> TNFRSF17; TNFRSF13B; TNFRSF13C
  AMH is linked to AMHR2 and the complex of BMPR1A + AMHR2 (relation type not given)
  CSF3 -> CSF3R
  LEP -> LEPR
  138113308 [IFNL2_3] -> the complex of IL10RB + IFNLR1
  IL34 -> CSF1R
  CSF1 -> CSF1R

## Genes
  NGF (138098861): nerve growth factor, beta [K02582]
  NGFR (138099353): tumor necrosis factor receptor superfamily member 16 [K02583]
  138100760: tumor necrosis factor superfamily, member 2 [K03156]
  TNFRSF1A (138113228): tumor necrosis factor receptor superfamily member 1A [K03158]
  CD40 (138120897): tumor necrosis factor receptor superfamily member 5 [K03160]
  CD40LG (138110174): tumor necrosis factor ligand superfamily member 5 [K03161]
  138105739: C-C chemokine receptor type 4 [K04179]
  CCR6 (138107220): C-C chemokine receptor type 6 [K04181]
  CCR7 (138099277): C-C chemokine receptor type 7 [K04182]
  CCR9 (138105738): C-C chemokine receptor type 9 [K04184]
  CCR10 (138099423): C-C chemokine receptor type 10 [K04185]
  ACKR4 (138106602): atypical chemokine receptor 4 [K04186]
  CXCR4 (138113402): C-X-C chemokine receptor type 4 [K04189]
  CXCR5 (138098283): C-X-C chemokine receptor type 5 [K04190]
  CX3CR1 (138105740): CX3C chemokine receptor 1 [K04192]
  XCR1 (138105737): XC chemokine receptor 1 [K04193]
  ACKR3 (138113468): C-X-C chemokine receptor type 7 (atypical chemokine receptor 3) [K04304]
  138105555: interleukin 1 receptor type I [K04386]
  IL1R2 (138105574): interleukin 1 receptor type II [K04387]
  TGFBR2 (138106563): TGF-beta receptor type-2 [K04388; EC 2.7.11.30]
  138113159: TGF-beta receptor type-2 [K04388; EC 2.7.11.30]
  FASLG (138113950): tumor necrosis factor ligand superfamily member 6 [K04389]
  FAS (138112462): tumor necrosis factor receptor superfamily member 6 [K04390]
  IL1B (138121709): interleukin 1 beta [K04519]
  BMP4 (138111993): bone morphogenetic protein 4 [K04662]
  BMP5 (138107377): bone morphogenetic protein 5 [K04663]
  GDF5 (138121174): growth differentiation factor 5 [K04664]
  AMH (138099766): anti-mullerian hormone [K04665]
  NODAL (138121768): nodal [K04666]
  INHBA (138105762): inhibin beta A chain [K04667]
  ACVR2A (138113230): activin receptor type-2A [K04670; EC 2.7.11.30]
  BMPR2 (138113635): bone morphogenetic protein receptor type-2 [K04671; EC 2.7.11.30]
  AMHR2 (138100056): anti-mullerian hormone receptor type-2 [K04672; EC 2.7.11.30]
  BMPR1A (138112304): bone morphogenetic protein receptor type-1A [K04673; EC 2.7.11.30]
  TGFBR1 (138106748): TGF-beta receptor type-1 [K04674; EC 2.7.11.30]
  IFNG (138104638): interferon gamma [K04687]
  TNFSF10 (138114527): tumor necrosis factor ligand superfamily member 10 [K04721]
  138121600: tumor necrosis factor receptor superfamily member 10A/B [K04722]
  IL1RAP (138114649): interleukin 1 receptor accessory protein [K04723]
  CSF2RB (138104095): cytokine receptor common subunit beta [K04738]
  138113384: C-X-C chemokine receptor type 2 [K05050]
  IL6R (138098609): interleukin 6 receptor [K05055]
  IL11RA (138103207): interleukin 11 receptor alpha [K05056]
  138103310: oncostatin M receptor [K05057]
  CNTFR (138103238): ciliary neurotrophic factor receptor [K05059]
  IL6ST (138103832): interleukin 6 signal transducer [K05060]
  CSF3R (138121968): granulocyte colony-stimulating factor receptor [K05061]
  LEPR (138113842): leptin receptor [K05062]
  IL12RB1 (138099875): interleukin 12 receptor beta-1 [K05063]
  IL12RB2 (138114337): interleukin 12 receptor beta-2 [K05064]
  138106387: granulocyte-macrophage colony-stimulating factor receptor subunit alpha-like isoform X1 [K05066]
  IL5RA (138117479): interleukin 5 receptor alpha [K05067]
  138104524: interleukin 2 receptor alpha [K05068]
  IL2RB (138104089): interleukin 2 receptor beta [K05069]
  IL2RG (138110521): interleukin 2 receptor gamma [K05070]
  IL4R (138118599): interleukin 4 receptor [K05071]
  IL7R (138103469): interleukin 7 receptor [K05072]
  138118728: interleukin 9 receptor [K05073]
  IL21R (138118726): interleukin 21 receptor [K05075]
  IL13RA1 (138110404): interleukin 13 receptor alpha-1 [K05076]
  IL13RA2 (138110507): interleukin 13 receptor alpha-2 [K05077]
  CRLF2 (138106351): thymic stromal-derived lymphopoietin receptor [K05078]
  GHR (138103833): growth hormone receptor [K05080]
  PRLR (138103628): prolactin receptor [K05081]
  MPL (138114059): thrombopoietin receptor [K05082]
  CSF1R (138118412): macrophage colony-stimulating factor 1 receptor [K05090; EC 2.7.10.1]
  IFNAR1 (138105260): interferon receptor 1 [K05130]
  IFNAR2 (138104951): interferon receptor 2 [K05131]
  IFNGR1 (138108191): interferon gamma receptor 1 [K05132]
  IFNGR2 (138105327): interferon gamma receptor 2 [K05133]
  IL10RA (138098270): interleukin 10 receptor alpha [K05134]
  IL10RB (138105190): interleukin 10 receptor beta [K05135]
  IL20RA (138107250): interleukin 20 receptor alpha [K05136]
  IL20RB (138118974): interleukin 20 receptor beta [K05137]
  IL22RA1 (138121943): interleukin 22 receptor alpha 1 [K05138]
  IFNLR1 (138121977): interferon lambda receptor 1 [K05140]
  138121367: tumor necrosis factor receptor superfamily member 1B [K05141]
  TNFRSF4 (138121337): tumor necrosis factor receptor superfamily member 4 [K05142]
  TNFRSF8 (138121497): tumor necrosis factor receptor superfamily member 8 [K05145]
  TNFRSF9 (138121343): tumor necrosis factor receptor superfamily member 9 [K05146]
  TNFRSF11A (138106921): tumor necrosis factor receptor superfamily member 11A [K05147]
  TNFRSF11B (138105418): tumor necrosis factor receptor superfamily member 11B [K05148]
  TNFRSF13B (138118952): tumor necrosis factor receptor superfamily member 13B [K05150]
  TNFRSF13C (138104702): tumor necrosis factor receptor superfamily member 13C [K05151]
  TNFRSF17 (138118493): tumor necrosis factor receptor superfamily member 17 [K05153]
  TNFRSF18 (138121364): tumor necrosis factor receptor superfamily member 18 [K05154]
  TNFRSF19 (138109661): tumor necrosis factor receptor superfamily member 19 [K05155]
  RELT (138116847): tumor necrosis factor receptor superfamily member 19-like [K05156]
  TNFRSF21 (138108709): tumor necrosis factor receptor superfamily member 21 [K05157]
  TNFRSF25 (138121499): tumor necrosis factor receptor superfamily member 25 [K05160]
  EDAR (138105165): tumor necrosis factor receptor superfamily member EDAR [K05162]
  EDA2R (138110357): tumor necrosis factor receptor superfamily member 27 [K05163]
  IL17RA (138104405): interleukin 17 receptor A [K05164]
  IL17RC (138117312): interleukin 17 receptor C [K05166]
  IL17RE (138117313): interleukin 17 receptor E [K05168]
  IL33R (138105475): interleukin 1 receptor-like 1 [K05171]
  138105498: interleukin 1 receptor-like 2 [K05172]
  IL18R1 (138105458): interleukin 18 receptor 1 [K05173]
  IL18RAP (138118207): interleukin 18 receptor accessory protein [K05174]
  IL6 (138105695): interleukin 6 [K05405]
  IL12A (138114449): interleukin 12A [K05406]
  138103907: interferon alpha [K05414]
  138102136: interferon-like [K05415]
  138102138: interferon-like [K05415]
  138102142: interferon-like [K05415]
  138103255: interferon-like [K05415]
  138103456: interferon-like [K05415]
  138103459: interferon-like [K05415]
  138103483: interferon-like [K05415]
  138103535: interferon-like [K05415]
  138103906: interferon-like [K05415]
  IL11 (138101495): interleukin 11 [K05417]
  LIF (138119219): leukemia inhibitory factor [K05419]
  CNTF (138111019): ciliary neurotrophic factor [K05420]
  CLCF1 (138112108): cardiotrophin-like cytokine factor 1 [K05421]
  CSF3 (138099487): granulocyte colony-stimulating factor [K05423]
  LEP (138104502): leptin [K05424]
  138109201: interleukin 12B [K05425]
  IL12B (138118307): interleukin 12B [K05425]
  IL23A (138099890): interleukin 23 subunit alpha [K05426]
  138118351: interleukin 5 [K05428]
  IL4 (138118353): interleukin 4 [K05430]
  IL7 (138105234): interleukin 7 [K05431]
  138118393: interleukin 9 [K05432]
  IL15 (138109413): interleukin 15 [K05433]
  IL21 (138109359): interleukin 21 [K05434]
  EPO (138101107): erythropoietin [K05437]
  138104465: prolactin [K05439]
  PRL (138105775): prolactin [K05439]
  IL10 (138098981): interleukin 10 [K05443]
  IL22 (138104640): interleukin 22 [K05445]
  IL26 (138104639): interleukin 26 [K05446]
  CSF1 (138098983): macrophage colony-stimulating factor 1 [K05453]
  TNFSF4 (138114379): tumor necrosis factor ligand superfamily member 4 [K05469]
  TNFSF11 (138118810): tumor necrosis factor ligand superfamily member 11 [K05473]
  TNFSF13B (138118352): tumor necrosis factor ligand superfamily member 13B [K05476]
  TNFSF15 (138119695): tumor necrosis factor ligand superfamily member 15 [K05478]
  EDA (138110349): ectodysplasin-A [K05480]
  IL18 (138098225): interleukin 18 [K05482]
  IL17A (138107435): interleukin 17A [K05489]
  IL17B (138118329): interleukin 17B [K05490]
  IL17C (138117189): interleukin 17C [K05491]
  IL17D (138109748): interleukin 17D [K05492]
  138107436: interleukin 17F [K05494]
  GDF1 (138099731): growth differentiation factor 1 [K05495]
  BMP3 (138109234): bone morphogenetic protein 3 [K05496]
  MSTN (138113549): growth differentiation factor 8 [K05497]
  BMP15 (138110656): bone morphogenetic protein 15 [K05498]
  INHA (138113044): inhibin, alpha [K05500]
  GDF2 (138112828): growth differentiation factor 2 [K05503]
  GDF15 (138099784): growth differentiation factor 15 [K05504]
  138116999: C-X3-C motif chemokine 1 [K05508]
  CCL19 (138103545): C-C motif chemokine 19 [K05512]
  138120475: C-C motif chemokine 1 [K05514]
  CD4 (138119493): T-cell surface glycoprotein CD4 [K06454]
  THPO (138114696): thrombopoietin [K06854]
  138108899: interleukin-8-like [K10030]
  CXCL12 (138112454): C-X-C motif chemokine 12 [K10031]
  CXCL14 (138118064): C-X-C motif chemokine 14 [K10033]
  138109156: C-C motif chemokine 5-like [K12499]
  138120596: C-C motif chemokine 4 homolog [K12964]
  TGFB2 (138107814): transforming growth factor beta-2 [K13376]
  TGFB3 (138111709): transforming growth factor beta-3 [K13377]
  ACVR1B (138100086): activin receptor type-1B [K13567; EC 2.7.11.30]
  ACVR1C (138113258): activin receptor type-1C [K13568; EC 2.7.11.30]
  BMPR1B (138109520): bone morphogenetic protein receptor type-1B [K13578; EC 2.7.11.30]
  ACVRL1 (138100084): activin receptor-like kinase 1 [K13594; EC 2.7.11.30]
  ACVR2B (138106190): activin receptor type-2B [K13596; EC 2.7.11.30]
  CCL20 (138114442): C-C motif chemokine 20 [K14625]
  CCL21 (138103675): C-C motif chemokine 21 [K16062]
  BMP6 (138106847): bone morphogenetic protein 6 [K16620]
  BMP7 (138120865): bone morphogenetic protein 7 [K16621]
  138122008: bone morphogenetic protein 8 [K16622]
  GDF6 (138105978): growth differentiation factor 6 [K20012]
  GDF7 (138108690): growth differentiation factor 7 [K20013]
  CCL17 (138117000): C-C motif chemokine 17 [K21083]
  138117195: C-C motif chemokine 17 [K21083]
  138099716: bone morphogenetic protein 2-like [K21283]
  IL16 (138116231): interleukin 16 [K22628]
  IL31RA (138103361): interleukin 31 receptor subunit alpha [K22630]
  IL34 (138117086): interleukin 34 [K22633]
  138099024: interleukin 20 [K22667]
  138113308: interferon lambda 2/3 [K22669]
  GDF9 (138117926): growth differentiation factor 9 [K22673]
  GDF10 (138112443): growth differentiation factor 10 [K22674]
  GDF11 (138100961): growth differentiation factor 11 [K22679]
  INHBB (138113125): inhibin beta B chain [K22687]
  138100053: inhibin beta C chain [K22688]
  138100034: inhibin beta E chain [K22689]
  EBI3 (138099699): interleukin 27 subunit beta [K24476]
  RELL1 (138109909): RELT-like protein [K26541]
  RELL2 (138118417): RELT-like protein [K26541]
